L-tyrosine biosynthesis in Nesterenkonia salmonea

Class: Amino-acid biosynthesis. Proteins placed by automatic annotation (unreviewed entries).

Sub-pathway: (4-hydroxyphenyl)pyruvate from prephenate (NAD(+) route)
Step 1 of 1: prephenate dehydrogenase (EC 1.3.1.12). Genes: FEF26_08630 (A0A5R9BC71)
  prephenate + NAD(+) = 3-(4-hydroxyphenyl)pyruvate + CO2 + NADH [RHEA:13869]
